MapMan bin: Coenzyme metabolism > coenzyme A biosynthesis > pantothenate kinase
Species: Oryza sativa ssp. indica
Database: MapMan bin assignment (PLAZA 5.0)
Identifier: 7.4.2
Parent bin: Coenzyme metabolism > coenzyme A biosynthesis

Genes assigned to this bin (2):
- OsR498G0611822700.01
- OsR498G0917852900.01
